# Nicotinate and nicotinamide metabolism - Microcystis viridis
KEGG pathway mvz00760
Organism: Microcystis viridis (Prokaryotes > Bacteria > Cyanobacteriota > Microcystis)
Genes are placed on KEGG's reference pathway by orthology. The organism may not use every step.
Class: Metabolism > Metabolism of cofactors and vitamins

## NAD biosynthesis, aspartate => quinolinate => NAD (module M00115, complete in this genome)
Step 1: L-Aspartate => Iminoaspartate. L-Aspartate + Oxygen <=> Iminoaspartate + Hydrogen peroxide (R00481, EC 1.4.3.16). Catalysed by L-aspartate oxidase: nadB (myaer102_11470).
Step 2: Iminoaspartate => Quinolinate. Quinolinate + 2 H2O + Orthophosphate <=> Iminoaspartate + Glycerone phosphate (R04292, EC 2.5.1.72). Catalysed by quinolinate synthase: nadA (myaer102_08410).
Step 3: Quinolinate => Nicotinate D-ribonucleotide. Nicotinate D-ribonucleotide + Diphosphate + CO2 <=> Quinolinate + 5-Phospho-alpha-D-ribose 1-diphosphate (R03348, EC 2.4.2.19). Catalysed by nicotinate-nucleotide pyrophosphorylase (carboxylating): nadC (myaer102_51780).
Step 4: Nicotinate D-ribonucleotide <=> Deamino-NAD+. ATP + Nicotinate D-ribonucleotide <=> Diphosphate + Deamino-NAD+ (R03005, EC 2.7.7.18). Catalysed by nicotinate-nucleotide adenylyltransferase: myaer102_10180.
Step 5: Deamino-NAD+ => NAD+. ATP + Deamino-NAD+ + L-Glutamine + H2O <=> AMP + Diphosphate + NAD+ + L-Glutamate (R00257, EC 6.3.5.1). Catalysed by NAD+ synthase (glutamine-hydrolysing): myaer102_10160.

## Further reactions
  Succinate semialdehyde => Succinate. Succinate semialdehyde + NAD+ + H2O <=> Succinate + NADH + H+ (R00713, EC 1.2.1.16). Catalysed by succinate-semialdehyde dehydrogenase / glutarate-semialdehyde dehydrogenase: myaer102_02100.
  Succinate semialdehyde => Succinate. Succinate semialdehyde + NADP+ + H2O <=> Succinate + NADPH + H+ (R00714, EC 1.2.1.16, 1.2.1.79). Catalysed by succinate-semialdehyde dehydrogenase / glutarate-semialdehyde dehydrogenase: myaer102_02100.
  Nicotinate D-ribonucleotide => Nicotinate D-ribonucleoside. Nicotinate D-ribonucleotide + H2O <=> Nicotinate D-ribonucleoside + Orthophosphate (R03346, EC 3.1.3.5). Catalysed by 5'/3'-nucleotidase: myaer102_23810.
  Nicotinamide D-ribonucleotide <=> NAD+. ATP + Nicotinamide D-ribonucleotide <=> Diphosphate + NAD+ (R00137, EC 2.7.7.18). Catalysed by nicotinate-nucleotide adenylyltransferase: myaer102_10180.
  NAD+ => NADP+. ATP + NAD+ <=> ADP + NADP+ (R00104, EC 2.7.1.23). Catalysed by NAD+ kinase: myaer102_17750, myaer102_41330.
  NAD+ <=> NADP+. NADPH + NAD+ + H+ <=> NADP+ + NADH + H+ (R13176, EC 7.1.1.1). Catalysed by proton-translocating NAD(P)+ transhydrogenase subunit alpha: myaer102_34080, myaer102_34070; proton-translocating NAD(P)+ transhydrogenase subunit beta: pntB (myaer102_34090).
  Nicotinamide D-ribonucleotide => Nicotinamide-beta-riboside. Nicotinamide D-ribonucleotide + H2O <=> Nicotinamide-beta-riboside + Orthophosphate (R02323, EC 3.1.3.5). Catalysed by 5'/3'-nucleotidase: myaer102_23810.

## Modules complete in this genome
  NAD biosynthesis, aspartate => quinolinate => NAD (M00115)
